S-adenosyl-L-methionine biosynthesis in Methylobacterium variabile

Class: Amino-acid biosynthesis. Proteins placed by automatic annotation (unreviewed entries).

Sub-pathway: S-adenosyl-L-methionine from L-methionine
Step 1 of 1: methionine adenosyltransferase (EC 2.5.1.6). Genes: metK (VQ02_11525, A0A0J6SYB0)
  L-methionine + ATP + H2O = S-adenosyl-L-methionine + phosphate + diphosphate [RHEA:21080]
